# RNA degradation - Methanocaldococcus bathoardescens
KEGG pathway mjh03018
Organism: Methanocaldococcus bathoardescens (Prokaryotes > Archaea > Methanobacteriota > Methanocaldococcus)
Genes are placed on KEGG's reference pathway by orthology. The organism may not use every step.
Class: Genetic Information Processing > Folding, sorting and degradation

Genes:
- JH146_1568: enolase [K01689; EC 4.2.1.11]
- JH146_1230: DEAD/DEAH box helicase domain protein [K05592; EC 5.6.2.7]
- JH146_1039: beta-lactamase [K12574; EC 3.1.-.-]
- JH146_0958: thermosome [K04077; EC 5.6.1.7]
- JH146_0560: hypothetical protein [K03666]
